Organism: Setaria italica
Source: MapMan bin assignment (PLAZA 5.0)

Genes assigned to this bin (1):
- Seita.4G244500

MapMan bin: Secondary metabolism > betaines > glycinebetaine biosynthesis > choline monooxygenase
Identifier: 9.3.1.1
Parent bin: Secondary metabolism > betaines > glycinebetaine biosynthesis
